Organism: Hahella chejuensis KCTC 2396. Proteins placed by automatic annotation (unreviewed entries).

Sub-pathway: D-glyceraldehyde 3-phosphate and glycerone phosphate from D-glucose
Step 3 of 4: diphosphate--fructose-6-phosphate 1-phosphotransferase (EC 2.7.1.90). Genes: pfkA (HCH_05798, Q2SA75)
  beta-D-fructose 6-phosphate + diphosphate = beta-D-fructose 1,6-bisphosphate + phosphate + H(+) [RHEA:13613]
Step 4 of 4: fructose-bisphosphate aldolase (EC 4.1.2.13). Genes: fba (HCH_01538, Q2SLS8)
  beta-D-fructose 1,6-bisphosphate = D-glyceraldehyde 3-phosphate + dihydroxyacetone phosphate [RHEA:14729]

Sub-pathway: pyruvate from D-glyceraldehyde 3-phosphate
Step 5 of 5: pyruvate kinase (EC 2.7.1.40). Genes: pyk (HCH_00431, Q2SPT3)
  pyruvate + ATP = phosphoenolpyruvate + ADP + H(+) [RHEA:18157]

Pathway: glycolysis (carbohydrate degradation) in Hahella chejuensis KCTC 2396.
